One subsystem of EMBL GEMs Paracoccus alcaliphilus DSM 8512, a genome-scale metabolic model of Paracoccus alcaliphilus DSM 8512: 9 reactions and 4 genes.
The model file names no subsystems; reactions are grouped by the subsystem or pathway that their identifiers have in BiGG, VMH, KEGG or MetaCyc, so a group may be only a fragment of its pathway.

1. Aldehyde dehydrogenase  propanal  NAD
   H2O + Nicotinamide adenine dinucleotide + Propanal -> 2 H+ + Nicotinamide adenine dinucleotide - reduced + Propionate (n-C3:0)  (cytosol)
   Genes: WP_090615208.1

2. Aldehyde dehydrogenase  aminoacetaldehyde  NAD
   H2O + Nicotinamide adenine dinucleotide + Aminoacetaldehyde -> Glycine + H+ + Nicotinamide adenine dinucleotide - reduced  (cytosol)
   Genes: WP_090615208.1

3. Aldehyde dehydrogenase  hexanal  NAD, EC 1.2.1.3, 1.2.1.36, 1.2.1.48
   H2O + Nicotinamide adenine dinucleotide + Hexanal -> 2 H+ + Hexanoate (n-C6:0) + Nicotinamide adenine dinucleotide - reduced  (cytosol)
   Genes: WP_090615208.1

4. Galactarate dehydratase, EC 4.2.1.42
   D Galactarate -> H2O + 5 Dehydro 4 deoxy D glucarate  (cytosol)
   Genes: WP_090612627.1

5. 5 dehydro 4 deoxyglucarate aldolase, EC 4.1.2.20
   5 Dehydro 4 deoxy D glucarate -> Pyruvate + 2 Hydroxy 3 oxopropanoate  (cytosol)

6. 2 hydroxy 3 oxopropionate reductase  NAD, EC 1.1.1, 1.1.1.60
   (R)-Glycerate + Nicotinamide adenine dinucleotide <-> H+ + Nicotinamide adenine dinucleotide - reduced + 2 Hydroxy 3 oxopropanoate  (cytosol)
   Genes: WP_090610188.1

7. Inositol catabolic reactions  lumped
   ATP + 2-Inosose -> ADP + Dihydroxyacetone phosphate + 2 H+ + Malonate semialdehyde  (cytosol)

8. Methyl cis aconitase
   2-Methylcitrate <-> Methylisocitrate  (cytosol)

9. Maltodextrin glucosidase  dextrin
   2 H2O + Dextrin -> 2 D-Glucose  (cytosol)
   Genes: WP_090612984.1

Subsystem: Carbohydrates and related molecules